Organism: Eucalyptus grandis
Source: MapMan bin assignment (MapMan 3, Phytozome 201)

Genes assigned to this bin (1):
- glucose-3-sulfate

MapMan bin: not assigned > no ontology
Identifier: 35.1.1004
Parent bin: not assigned > no ontology
